Organism: Actinosynnema pretiosum. Proteins placed by automatic annotation (unreviewed entries).

Sub-pathway: D-xylulose 5-phosphate from L-arabinose (bacterial route)
Step 1 of 3: L-arabinose isomerase (EC 5.3.1.4). Genes: araA (CNX65_09310, A0A290Z360)
  beta-L-arabinopyranose = L-ribulose [RHEA:14821]
Step 2 of 3: ribulokinase (EC 2.7.1.16). Genes: araB (CNX65_09300, A0A290Z3A5)
  L-ribulose + ATP = L-ribulose 5-phosphate + ADP + H(+) [RHEA:22072]
  D-ribulose + ATP = D-ribulose 5-phosphate + ADP + H(+) [RHEA:17601]

Pathway: L-arabinose degradation via L-ribulose (carbohydrate degradation) in Actinosynnema pretiosum.
